Regulon: Jcr4S02298.20 targets
Species: Jatropha curcas
Database: PlantRegMap
Method: promoter scan with the factor's binding motif, no further support

Genes with the motif in their promoter (698):
Jcr4S20519.10, Jcr4S02923.10, Jcr4S01927.10, Jcr4S05772.20, Jcr4S26090.10, Jcr4S16830.10, Jcr4S09422.20, Jcr4S00812.20, Jcr4S01728.30, Jcr4S01541.30, Jcr4S19921.10, Jcr4S01829.40, Jcr4S00535.70, Jcr4S00224.50, Jcr4S20576.10, Jcr4S12431.10, Jcr4S00691.60, Jcr4S10139.30, Jcr4S07108.10, Jcr4S00003.150, Jcr4U33340.10, Jcr4U30847.10, Jcr4S00461.60, Jcr4S04638.10, Jcr4S07630.30,
Jcr4S25364.10, Jcr4S00337.30, Jcr4U30985.20, Jcr4S12556.10, Jcr4S18756.10, Jcr4S15290.10, Jcr4S09514.20, Jcr4S02312.80, Jcr4S20559.10, Jcr4S03145.20, Jcr4S10622.10, Jcr4S00579.30, Jcr4S01556.10, Jcr4S00253.30, Jcr4S01827.10, Jcr4S00224.60, Jcr4S07200.20, Jcr4S00355.40, Jcr4S14005.10, Jcr4U30503.10, Jcr4S16323.10, Jcr4S06018.20, Jcr4S01627.60, Jcr4S03178.20, Jcr4S01645.10,
Jcr4S00303.20, Jcr4S08802.30, Jcr4S00750.70, Jcr4S03591.10, Jcr4S10481.10, Jcr4S06642.10, Jcr4S02360.30, Jcr4S04687.20, Jcr4S06938.10, Jcr4S03585.50, Jcr4S03756.20, Jcr4S01161.20, Jcr4S20634.10, Jcr4S20652.10, Jcr4S09286.30, Jcr4S06528.20, Jcr4S02617.10, Jcr4S14641.10, Jcr4S14596.10, Jcr4S06000.50, Jcr4S04217.10, Jcr4S02362.100, Jcr4S03668.40, Jcr4S19501.10, Jcr4S14598.10,
Jcr4S03200.20, Jcr4S02940.70, Jcr4S04759.20, Jcr4S03476.40, Jcr4S01713.20, Jcr4S00133.20, Jcr4U31267.20, Jcr4S02001.20, Jcr4S03591.20, Jcr4S03613.30, Jcr4S20353.10, Jcr4S01645.20, Jcr4S10070.40, Jcr4S00348.70, Jcr4S11824.30, Jcr4S17691.20, Jcr4S01774.50, Jcr4U36861.10, Jcr4S10710.10, Jcr4S25903.10, Jcr4S08975.10, Jcr4S02369.60, Jcr4S00647.190, Jcr4S01138.10, Jcr4S04115.70,
Jcr4S04089.10, Jcr4S09448.30, Jcr4S02291.50, Jcr4S08532.20, Jcr4S03199.40, Jcr4S00678.20, Jcr4S00129.80, Jcr4S00063.210, Jcr4S07636.20, Jcr4S09157.10, Jcr4S04840.10, Jcr4S05283.20, Jcr4S05376.30, Jcr4S08198.20, Jcr4S00877.40, Jcr4S11931.20, Jcr4S01470.50, Jcr4S17281.20, Jcr4S03719.40, Jcr4U28749.10, Jcr4S00921.20, Jcr4S08103.10, Jcr4S01815.20, Jcr4S01353.50, Jcr4S00520.90,
Jcr4S01179.50, Jcr4S02549.10, Jcr4S11934.10, Jcr4S02808.10, Jcr4S06951.10, Jcr4S02777.10, Jcr4S04285.80, Jcr4S00118.140, Jcr4S11495.10, Jcr4S04909.10, Jcr4S04983.30, Jcr4S02141.40, Jcr4S00159.20, Jcr4S00112.120, Jcr4S03358.60, Jcr4S01250.60, Jcr4S13299.10, Jcr4S13473.20, Jcr4S04571.10, Jcr4S16499.10, Jcr4S11444.10, Jcr4S09711.10, Jcr4S23895.10, Jcr4S02669.50, Jcr4S08624.10,
Jcr4S14468.10, Jcr4S03926.20, Jcr4S00243.10, Jcr4S04739.60, Jcr4S02545.70, Jcr4S11474.10, Jcr4S01986.20, Jcr4S02283.40, Jcr4S12633.20, Jcr4S03656.10, Jcr4S07019.10, Jcr4S09418.10, Jcr4S01985.50, Jcr4S05253.10, Jcr4S00562.130, Jcr4S01791.20, Jcr4S10189.10, Jcr4S00218.80, Jcr4S09350.30, Jcr4S00957.20, Jcr4S01221.70, Jcr4S16828.10, Jcr4S00709.70, Jcr4U32197.10, Jcr4S04084.10,
Jcr4S25299.10, Jcr4S11897.10, Jcr4S11209.20, Jcr4S06824.40, Jcr4S16740.10, Jcr4S04410.10, Jcr4S04000.10, Jcr4S16442.10, Jcr4S02384.30, Jcr4S26809.30, Jcr4S03548.40, Jcr4S00787.10, Jcr4S01978.30, Jcr4S03306.20, Jcr4S26371.10, Jcr4U31485.10, Jcr4S16437.20, Jcr4S00552.60, Jcr4S04769.10, Jcr4S00097.80, Jcr4S00485.30, Jcr4S11883.30, Jcr4U34348.10, Jcr4S11549.20, Jcr4U29226.30,
Jcr4S00037.170, Jcr4S04028.20, Jcr4S02894.20, Jcr4S03525.20, Jcr4S10932.20, Jcr4S00081.60, Jcr4S05042.30, Jcr4S05022.50, Jcr4S03345.20, Jcr4S09392.20, Jcr4S00180.20, Jcr4S01650.30, Jcr4S01361.30, Jcr4S24311.10, Jcr4S00005.270, Jcr4S02265.60, Jcr4S00097.30, Jcr4S02585.40, Jcr4S01523.110, Jcr4S00460.120, Jcr4S00027.160, Jcr4S07989.30, Jcr4S05714.20, Jcr4S10050.30, Jcr4S02399.20,
Jcr4S00174.20, Jcr4S00126.200, Jcr4S00758.40, Jcr4S02613.20, Jcr4S05613.10, Jcr4S01777.60, Jcr4S04590.10, Jcr4S18414.10, Jcr4S04687.30, Jcr4S03470.30, Jcr4S00618.40, Jcr4S09917.10, Jcr4S19005.10, Jcr4S01269.20, Jcr4S25082.10, Jcr4S05479.10, Jcr4S10836.20, Jcr4S03361.10, Jcr4S15592.10, Jcr4S08032.40, Jcr4U30594.10, Jcr4S02285.20, Jcr4S03456.50, Jcr4S02041.10, Jcr4S00056.20,
Jcr4S08802.10, Jcr4S00469.60, Jcr4S07907.10, Jcr4S15874.10, Jcr4U29996.10, Jcr4S25788.10, Jcr4S22481.10, Jcr4S00152.70, Jcr4S04243.40, Jcr4S00585.40, Jcr4S20385.30, Jcr4S03748.110, Jcr4S01168.60, Jcr4S04427.20, Jcr4S10652.20, Jcr4S00241.100, Jcr4S05996.20, Jcr4S18317.10, Jcr4S09781.10, Jcr4S04478.10, Jcr4S22885.20, Jcr4S01236.20, Jcr4S22963.20, Jcr4S25759.40, Jcr4S16948.20,
Jcr4S01493.10, Jcr4S07123.20, Jcr4S07596.10, Jcr4S23862.10, Jcr4S00297.100, Jcr4S10778.40, Jcr4S20672.10, Jcr4S27072.10, Jcr4S27279.10, Jcr4S06898.30, Jcr4S02370.70, Jcr4S20385.20, Jcr4S13760.70, Jcr4S00161.130, Jcr4S00321.20, Jcr4S08470.20, Jcr4S04797.40, Jcr4S26162.10, Jcr4S05260.20, Jcr4S00656.10, Jcr4S00880.30, Jcr4S20036.40, Jcr4S00722.40, Jcr4S10779.20, Jcr4S04765.30,
Jcr4S00105.130, Jcr4S00218.70, Jcr4S01160.10, Jcr4S06498.20, Jcr4U30945.20, Jcr4S02196.40, Jcr4U28980.20, Jcr4S00893.60, Jcr4S03705.20, Jcr4S00239.100, Jcr4S00184.140, Jcr4S01067.30, Jcr4U35497.10, Jcr4S02291.60, Jcr4S01215.110, Jcr4S02982.20, Jcr4S14856.20, Jcr4S00173.60, Jcr4S11883.20, Jcr4S00423.20, Jcr4S01525.30, Jcr4S00348.80, Jcr4S02244.30, Jcr4S03850.50, Jcr4S06278.20,
Jcr4S10652.10, Jcr4S09549.10, Jcr4S07411.10, Jcr4S00310.30, Jcr4S02902.40, Jcr4S05379.30, Jcr4S28268.10, Jcr4S01353.20, Jcr4S05899.10, Jcr4S00103.70, Jcr4U37606.10, Jcr4S00064.20, Jcr4S00664.100, Jcr4S02711.10, Jcr4S01076.60, Jcr4S00166.60, Jcr4S12284.50, Jcr4S01034.10, Jcr4S00890.30, Jcr4S00005.70, Jcr4S03351.20, Jcr4S00361.130, Jcr4S16251.20, Jcr4S27185.10, Jcr4S05505.20,
Jcr4U31999.20, Jcr4S03208.40, Jcr4S00303.30, Jcr4S08775.10, Jcr4S01170.40, Jcr4S02162.10, Jcr4S03926.30, Jcr4S08127.10, Jcr4S00028.190, Jcr4S00115.80, Jcr4S04487.30, Jcr4S00841.60, Jcr4S27170.10, Jcr4S00040.90, Jcr4S11005.20, Jcr4S22150.10, Jcr4S09158.20, Jcr4S13744.10, Jcr4S15302.20, Jcr4U33559.10, Jcr4S00736.110, Jcr4U29503.10, Jcr4S02907.40, Jcr4U32605.10, Jcr4S08927.20,
Jcr4S14371.10, Jcr4S01175.70, Jcr4S03796.40, Jcr4S23560.10, Jcr4S00401.80, Jcr4S08261.30, Jcr4S00079.30, Jcr4S01863.10, Jcr4S02929.10, Jcr4S00009.40, Jcr4S11896.10, Jcr4S01985.20, Jcr4S04697.30, Jcr4S19862.10, Jcr4S00794.30, Jcr4S00609.50, Jcr4S01994.50, Jcr4S00591.70, Jcr4S06260.10, Jcr4S08587.10, Jcr4S12997.10, Jcr4S02454.40, Jcr4S04022.10, Jcr4S02051.30, Jcr4U31394.20,
Jcr4S06212.20, Jcr4S00036.260, Jcr4S10112.30, Jcr4S17028.10, Jcr4S00224.70, Jcr4S26729.10, Jcr4S09198.20, Jcr4S02294.40, Jcr4S16046.10, Jcr4S10314.10, Jcr4S02839.30, Jcr4S20050.20, Jcr4S01347.10, Jcr4S02237.10, Jcr4S01012.10, Jcr4U30740.10, Jcr4U33121.10, Jcr4S06634.10, Jcr4U31573.10, Jcr4S02023.10, Jcr4S10329.10, Jcr4S00769.50, Jcr4S00105.90, Jcr4S02473.40, Jcr4S04730.10,
Jcr4S22896.10, Jcr4S13039.10, Jcr4S27327.10, Jcr4S11303.20, Jcr4S00424.30, Jcr4S15111.10, Jcr4S10346.10, Jcr4S03324.10, Jcr4U31246.20, Jcr4S04457.40, Jcr4S03247.30, Jcr4S20427.20, Jcr4S00123.30, Jcr4S25831.20, Jcr4U28993.10, Jcr4S18203.10, Jcr4S00262.20, Jcr4S00343.30, Jcr4S07381.10, Jcr4U29042.10, Jcr4S07270.10, Jcr4S03350.20, Jcr4S05062.20, Jcr4S05815.10, Jcr4S01168.40,
Jcr4S01554.40, Jcr4S17740.20, Jcr4S09462.20, Jcr4S12291.10, Jcr4S03065.30, Jcr4S02092.50, Jcr4S00496.30, Jcr4S17398.20, Jcr4S04652.50, Jcr4S06439.20, Jcr4S00882.60, Jcr4S20057.10, Jcr4S06481.10, Jcr4S01905.30, Jcr4S07385.20, Jcr4S12942.10, Jcr4S15568.20, Jcr4S07132.10, Jcr4S00610.10, Jcr4S09606.20, Jcr4S01879.10, Jcr4S03274.20, Jcr4S26186.10, Jcr4S06493.10, Jcr4S01280.30,
Jcr4S01644.50, Jcr4U30912.20, Jcr4S02116.10, Jcr4S06005.10, Jcr4S10568.10, Jcr4S00677.20, Jcr4S03266.10, Jcr4S01286.100, Jcr4S01071.60, Jcr4S00874.10, Jcr4S07919.10, Jcr4S18756.20, Jcr4S00461.50, Jcr4S04563.30, Jcr4S02669.20, Jcr4S00033.240, Jcr4S11683.10, Jcr4S25638.10, Jcr4S00167.100, Jcr4S05414.40, Jcr4S10704.10, Jcr4S10269.10, Jcr4S18961.20, Jcr4S01626.10, Jcr4S04408.20,
Jcr4S14191.10, Jcr4S03832.10, Jcr4S26913.30, Jcr4S04897.20, Jcr4S00008.370, Jcr4S02431.20, Jcr4S04202.20, Jcr4S27188.10, Jcr4S08589.10, Jcr4S00074.130, Jcr4S04795.20, Jcr4S11722.20, Jcr4S00175.90, Jcr4S12926.10, Jcr4S01850.80, Jcr4U29918.10, Jcr4U31632.10, Jcr4S22167.10, Jcr4S12216.10, Jcr4S21363.20, Jcr4S03865.10, Jcr4S01156.80, Jcr4S00156.70, Jcr4S09508.20, Jcr4U39201.10,
Jcr4S01554.50, Jcr4S06898.90, Jcr4S02353.30, Jcr4S00328.80, Jcr4S05695.10, Jcr4S00049.80, Jcr4S27700.20, Jcr4S15085.10, Jcr4S08007.10, Jcr4S03105.20, Jcr4S03311.40, Jcr4S01697.80, Jcr4S08226.20, Jcr4S00052.40, Jcr4S04014.70, Jcr4S10050.20, Jcr4S27172.10, Jcr4S00482.30, Jcr4S03042.20, Jcr4S03822.30, Jcr4S10178.20, Jcr4S01353.40, Jcr4S20307.20, Jcr4S00788.70, Jcr4S01541.40,
Jcr4S01554.30, Jcr4S05683.10, Jcr4S03080.50, Jcr4S14831.20, Jcr4S04923.10, Jcr4S00283.70, Jcr4U29739.10, Jcr4S01041.50, Jcr4S09756.80, Jcr4S01070.40, Jcr4S11992.20, Jcr4S10720.20, Jcr4U38347.20, Jcr4S03561.20, Jcr4S04564.10, Jcr4S00153.30, Jcr4S02269.50, Jcr4S07202.30, Jcr4S06751.20, Jcr4S01832.30, Jcr4S06506.20, Jcr4S01438.10, Jcr4S00419.10, Jcr4S07787.40, Jcr4S04545.30,
Jcr4S23174.10, Jcr4S02794.10, Jcr4S00863.70, Jcr4S01829.10, Jcr4S10269.20, Jcr4S15137.10, Jcr4S03937.30, Jcr4S03055.30, Jcr4S10038.10, Jcr4S18602.10, Jcr4S04289.20, Jcr4S01258.30, Jcr4S01805.30, Jcr4S00259.100, Jcr4S09435.20, Jcr4S18635.10, Jcr4S01077.30, Jcr4S08600.10, Jcr4U31309.10, Jcr4S00709.80, Jcr4S01311.10, Jcr4S00321.30, Jcr4S00072.140, Jcr4S02362.20, Jcr4S04114.20,
Jcr4S00233.70, Jcr4U29439.10, Jcr4U31267.10, Jcr4S03943.30, Jcr4S00746.10, Jcr4S03762.10, Jcr4S09085.20, Jcr4S27050.10, Jcr4S01977.10, Jcr4S27726.10, Jcr4S11930.20, Jcr4S01707.20, Jcr4S01653.50, Jcr4S23455.10, Jcr4S06163.10, Jcr4S02282.50, Jcr4S03971.20, Jcr4S03988.10, Jcr4S03140.10, Jcr4S03519.10, Jcr4S01701.40, Jcr4S08805.20, Jcr4S04275.40, Jcr4S08988.20, Jcr4S02781.30,
Jcr4S06318.20, Jcr4S19667.10, Jcr4S03417.50, Jcr4S00872.20, Jcr4S00113.170, Jcr4S09414.30, Jcr4S05947.20, Jcr4S00586.10, Jcr4S00672.100, Jcr4S10924.20, Jcr4S08433.30, Jcr4S00219.20, Jcr4S00473.10, Jcr4S11514.40, Jcr4S15911.10, Jcr4S01806.30, Jcr4S00098.120, Jcr4S05464.30, Jcr4S04269.20, Jcr4U36174.10, Jcr4S03153.50, Jcr4S20745.10, Jcr4S00150.230, Jcr4U33575.10, Jcr4S07945.20,
Jcr4U39146.10, Jcr4S26404.10, Jcr4S03083.10, Jcr4S12383.10, Jcr4S00141.70, Jcr4S04757.30, Jcr4S00459.10, Jcr4S26026.20, Jcr4S12402.30, Jcr4S02111.10, Jcr4S00537.70, Jcr4S01994.10, Jcr4S08721.20, Jcr4S10387.10, Jcr4S03952.20, Jcr4S09931.10, Jcr4S16855.10, Jcr4S03686.30, Jcr4S00114.50, Jcr4S11749.10, Jcr4S03253.20, Jcr4S02484.20, Jcr4S07936.10, Jcr4S04945.50, Jcr4S00374.30,
Jcr4S00677.50, Jcr4S13828.10, Jcr4S03783.50, Jcr4S27368.10, Jcr4S12211.20, Jcr4S00921.30, Jcr4S08473.20, Jcr4S00202.60, Jcr4S05302.30, Jcr4S02130.10, Jcr4S01449.20, Jcr4S24119.20, Jcr4S09010.20, Jcr4S04097.10, Jcr4S27000.10, Jcr4S09117.30, Jcr4S06173.20, Jcr4S02483.60, Jcr4S00334.10, Jcr4S01546.60, Jcr4S04060.30, Jcr4S00205.180, Jcr4S04603.20
